A KEGG organism pathway
Organism: Streptomyces tabacisoli (Prokaryotes > Bacteria > Actinomycetota > Streptomyces)
The steps and any description are KEGG's general ones. This genome's genes are matched to them by orthology.
Only part of this genome's gene assignments is listed here.

## Reaction sequence 1 (genes listed for only part of it)
(1) Sulfur-carrier protein => Adenylyl-[sulfur-carrier protein]. Reaction R07459.
(2) Adenylyl-[sulfur-carrier protein] => Thiocarboxy-[sulfur-carrier protein]. Reaction R07461.
(3) New starting compound: Glycine => Iminoglycine. Glycine + Oxygen <=> Iminoglycine + Hydrogen peroxide (R07463, EC 1.4.3.19). Catalysed by glycine oxidase: thiO (ABII15_10815).
(4) 1-Deoxy-D-xylulose 5-phosphate + Iminoglycine + Thiocarboxy-[sulfur-carrier protein] => 2-[(2R,5Z)-2-Carboxy-4-methylthiazol-5(2H)-ylidene]ethyl phosphate. 1-Deoxy-D-xylulose 5-phosphate + Iminoglycine + Thiocarboxy-[sulfur-carrier protein] <=> 2-[(2R,5Z)-2-Carboxy-4-methylthiazol-5(2H)-ylidene]ethyl phosphate + Sulfur-carrier protein + 2 H2O (R10247, EC 2.8.1.10). Catalysed by thiazole synthase: ABII15_10825.
(5) 2-[(2R,5Z)-2-Carboxy-4-methylthiazol-5(2H)-ylidene]ethyl phosphate => 2-(2-Carboxy-4-methylthiazol-5-yl)ethyl phosphate. Reaction R09977.
(6) New starting compound: Aminoimidazole ribotide => 4-Amino-2-methyl-5-(phosphooxymethyl)pyrimidine. Aminoimidazole ribotide + S-Adenosyl-L-methionine <=> 4-Amino-2-methyl-5-(phosphooxymethyl)pyrimidine + 5'-Deoxyadenosine + L-Methionine + Formate + CO (R03472, EC 4.1.99.17). Catalysed by phosphomethylpyrimidine synthase: thiC (ABII15_19445).
(7) 4-Amino-2-methyl-5-(phosphooxymethyl)pyrimidine => 4-Amino-5-hydroxymethyl-2-methylpyrimidine diphosphate. ATP + 4-Amino-2-methyl-5-(phosphooxymethyl)pyrimidine <=> ADP + 4-Amino-5-hydroxymethyl-2-methylpyrimidine diphosphate (R04509, EC 2.7.4.7). Catalysed by hydroxymethylpyrimidine/phosphomethylpyrimidine kinase: thiD (ABII15_27470).
(8) 4-Amino-5-hydroxymethyl-2-methylpyrimidine diphosphate + 2-(2-Carboxy-4-methylthiazol-5-yl)ethyl phosphate => Thiamin monophosphate. 4-Amino-5-hydroxymethyl-2-methylpyrimidine diphosphate + 2-(2-Carboxy-4-methylthiazol-5-yl)ethyl phosphate <=> Thiamin monophosphate + Diphosphate + CO2 (R10712, EC 2.5.1.3). Catalysed by thiamine-phosphate pyrophosphorylase: thiE (ABII15_10795).
(9) Thiamin monophosphate => Thiamin diphosphate. ATP + Thiamin monophosphate <=> ADP + Thiamin diphosphate (R00617, EC 2.7.4.16). Catalysed by thiamine-monophosphate kinase: ABII15_27465.

## Reaction sequence 2 (genes listed for only part of it)
(1) 5-(2-Hydroxyethyl)-4-methylthiazole => 4-Methyl-5-(2-phosphooxyethyl)thiazole. Reaction R04448.
(2) New starting compound: 4-Amino-5-hydroxymethyl-2-methylpyrimidine => 4-Amino-2-methyl-5-(phosphooxymethyl)pyrimidine. ATP + 4-Amino-5-hydroxymethyl-2-methylpyrimidine <=> ADP + 4-Amino-2-methyl-5-(phosphooxymethyl)pyrimidine (R03471, EC 2.7.1.49). Catalysed by hydroxymethylpyrimidine/phosphomethylpyrimidine kinase: thiD.
(3) 4-Amino-2-methyl-5-(phosphooxymethyl)pyrimidine => 4-Amino-5-hydroxymethyl-2-methylpyrimidine diphosphate. Reaction R04509 (thiD), as in step 7 of reaction sequence 1.
(4) 4-Amino-5-hydroxymethyl-2-methylpyrimidine diphosphate + 4-Methyl-5-(2-phosphooxyethyl)thiazole => Thiamin monophosphate. 4-Amino-5-hydroxymethyl-2-methylpyrimidine diphosphate + 4-Methyl-5-(2-phosphooxyethyl)thiazole <=> Diphosphate + Thiamin monophosphate (R03223, EC 2.5.1.3). Catalysed by thiamine-phosphate pyrophosphorylase: thiE.

## Further reactions
- Thiamin monophosphate => Thiamine. Thiamin monophosphate + H2O <=> Thiamine + Orthophosphate (R02135, EC 3.1.3.100). Catalysed by ribosome biogenesis GTPase / thiamine phosphate phosphatase: rsgA (ABII15_25570), rsgA (ABII15_30275).
- Thiamin diphosphate => Thiamin monophosphate. Thiamin diphosphate + H2O <=> Thiamin monophosphate + Orthophosphate (R00615, EC 3.6.1.-). Catalysed by ribosome biogenesis GTPase / thiamine phosphate phosphatase: rsgA.
- Thiamin diphosphate => Thiamin triphosphate. Thiamin diphosphate + ADP <=> Thiamin triphosphate + AMP (R11319, EC 2.7.4.3). Catalysed by adenylate kinase: ABII15_23020.
- D-Glyceraldehyde 3-phosphate + Pyruvate => 1-Deoxy-D-xylulose 5-phosphate. Pyruvate + D-Glyceraldehyde 3-phosphate <=> 1-Deoxy-D-xylulose 5-phosphate + CO2 (R05636, EC 2.2.1.7). Catalysed by 1-deoxy-D-xylulose-5-phosphate synthase: dxs (ABII15_29665), dxs (ABII15_33175).

The pathway described above: Thiamine metabolism - Streptomyces tabacisoli
KEGG pathway stac00730
Class: Metabolism > Metabolism of cofactors and vitamins
